Protein lipoylation via exogenous pathway in Kaistella chaponensis

Class: Protein modification. Proteins placed by automatic annotation (unreviewed entries).

Sub-pathway: protein N(6)-(lipoyl)lysine from lipoate
Step 1 of 2: lipoate--protein ligase (EC 6.3.1.20). Genes: SAMN05421789_101175 (A0A1N7J6W0)
  L-lysyl-[lipoyl-carrier protein] + (R)-lipoate + ATP = N(6)-[(R)-lipoyl]-L-lysyl-[lipoyl-carrier protein] + AMP + diphosphate + H(+) [RHEA:49288]
